UDP-N-acetyl-alpha-D-glucosamine biosynthesis in Maritalea myrionectae

Class: Nucleotide-sugar biosynthesis. Proteins placed by automatic annotation (unreviewed entries).

Sub-pathway: UDP-N-acetyl-alpha-D-glucosamine from N-acetyl-alpha-D-glucosamine 1-phosphate
Step 1 of 1: UDP-N-acetylglucosamine diphosphorylase (EC 2.7.7.23); glucosamine-1-phosphate N-acetyltransferase (EC 2.3.1.157). Genes: glmU (MXMO3_02156, A0A2R4MFK4)
  N-acetyl-alpha-D-glucosamine 1-phosphate + UTP + H(+) = UDP-N-acetyl-alpha-D-glucosamine + diphosphate [RHEA:13509]
  alpha-D-glucosamine 1-phosphate + acetyl-CoA = N-acetyl-alpha-D-glucosamine 1-phosphate + CoA + H(+) [RHEA:13725]
